N-acetylneuraminate metabolism in Streptomyces arboris

Class: Amino-sugar metabolism. Proteins placed by automatic annotation (unreviewed entries).

Member: N-acylneuraminate cytidylyltransferase (EC 2.7.7.43). Genes: F5983_28995 (A0A5N5EH51)
  an N-acylneuraminate + CTP = a CMP-N-acyl-beta-neuraminate + diphosphate [RHEA:11344]
